Organism: Kushneria phosphatilytica. Proteins placed by automatic annotation (unreviewed entries).

Sub-pathway: L-homocysteine from S-adenosyl-L-homocysteine
Step 1 of 1: adenosylhomocysteinase (EC 3.13.2.1). Genes: ahcY (FY550_14960, A0A1S1NUC2)
  S-adenosyl-L-homocysteine + H2O = L-homocysteine + adenosine [RHEA:21708]

Pathway: L-homocysteine biosynthesis (amino-acid biosynthesis) in Kushneria phosphatilytica.
